# Endocytosis - Equus przewalskii (Przewalski's horse)
KEGG pathway epz04144
Organism: Equus przewalskii (Przewalski's horse) (Eukaryotes > Animals > Mammals > Perissodactyla)
Projected from a reference pathway through KEGG orthologs, so not all of it need apply to this organism.
Class: Cellular Processes > Transport and catabolism

Endocytosis is a mechanism for cells to remove ligands, nutrients, and plasma membrane (PM) proteins, and lipids from the cell surface, bringing them into the cell interior. Transmembrane proteins entering through clathrin-dependent endocytosis (CDE) have sequences in their cytoplasmic domains that bind to the APs (adaptor-related protein complexes) and enable their rapid removal from the PM. In addition to APs and clathrin, there are numerous accessory proteins including dynamin. Depending on the various proteins that enter the endosome membrane, these cargoes are sorted to distinct destinations. Some cargoes, such as nutrient receptors, are recycled back to the PM. Ubiquitylated membrane proteins, such as activated growth-factor receptors, are sorted into intraluminal vesicles and eventually end up in the lysosome lumen via multivesicular endosomes (MVEs). There are distinct mechanisms of clathrin-independent endocytosis (CIE) depending upon the cargo and the cell type.

[Interactions and regulation (reference wiring, genes placed by orthology)]
  TGFBR1/TGFBR2 phosphorylates SMAD2/SMAD3.
  The complex of SH3KBP1 + SH3GL1 group (SH3GL1, SH3GL2, SH3GL3, SH3GLB1, SH3GLB2) + CBL/CBLB/CBLC binds EGFR group (EGFR, PDGFRA, FGFR2, FGFR3, FGFR4, IGF1R).
  The complex of EPN3/EPN1/EPN2 + EPS15/EPS15L1 binds EGFR group.
  The complex of CLTA/CLTB/CLTC + AP2A1 group (AP2A1, AP2A2, AP2B1, AP2M1, AP2S1) binds EHD2.
  CBL group (CBL, CBLB, CBLC, NEDD4, NEDD4L, MDM2, TRAF6, RNF41, ITCH, SMURF1, SMURF2, WWP1) ubiquitinates EGFR group.
  The complex of LDLRAP1 + DAB2 binds LDLR.
  The complex of GRK1 group (GRK1, GRK7, GRK3, GRK2, GRK6, GRK5, GRK4) + ARRB2/ARRB1 phosphorylates CCR5 group (CCR5, CXCR2, CXCR4, 103564146 [CXCR1]).
  RHOA binds IL2RA/IL2RB/IL2RG.
  SRC phosphorylates CAV2/CAV3.
  EHD3 binds RBSN.
  RBSN binds RAB4A and EHD1.
  RAB4A binds RUFY2/RUFY1.
  EHD1 binds RAB11FIP5/RAB11FIP2/RAB11FIP1.
  RAB11FIP5/RAB11FIP2/RAB11FIP1 binds RAB11A/RAB11B.
  VPS45 binds RBSN.
  CHMP5 binds VPS4B/VPS4A.
  VPS4B/VPS4A binds VTA1.
  CHMP7 binds CHMP4B/CHMP4A/CHMP4C.
  CHMP4B/CHMP4A/CHMP4C binds PDCD6IP.
  CHMP1B/CHMP1A/103539998 [CHMP1] binds the complex of VPS4B/VPS4A + VTA1 and CHMP2A/CHMP2B.
  HGS binds STAM/STAM2.
  MVB12A/MVB12B binds PDCD6IP.

[Genes]
  GRK6 (103539972): G protein-coupled receptor kinase 6 isoform X1 [K08291; EC 2.7.11.16]
  103539998: charged multivesicular body protein 1b-2 [K12197]
  CAPZB (103540081): F-actin-capping protein subunit beta isoform X1 [K10365]
  CBLC (103540187): Cbl proto-oncogene [K22518; EC 2.3.2.27]
  RAB7A (103540291): ras-related protein Rab-7a [K07897; EC 3.6.5.2]
  CHMP1B (103540365): charged multivesicular body protein 1b [K12197]
  CHMP4B (103540372): charged multivesicular body protein 4B [K12194]
  RUFY2 (103540373): RUN and FYVE domain-containing protein 2 isoform X1 [K12482]
  RAB8A (103540446): RAB8A, member RAS oncogene family [K07901]
  VPS35 (103540563): vacuolar protein sorting-associated protein 35 isoform X1 [K18468]
  WASHC1 (103540762): WASH complex subunit 1 isoform X1 [K18461]
  RAB35 (103540796): ras-related protein Rab-35 isoform X1 [K07876]
  AGAP1 (103540836): arf-GAP with GTPase, ANK repeat and PH domain-containing protein 1 isoform X1 [K12491]
  HSPA6 (103540859): heat shock protein family [K03283]
  CHMP2B (103540881): charged multivesicular body protein 2b isoform X1 [K12192]
  IQSEC3 (103540887): IQ motif and SEC7 domain-containing protein 3 isoform X1 [K12495]
  103541162: class I histocompatibility antigen, Gogo-B*0102 alpha chain-like isoform X1 [K06751]
  CYTH2 (103541382): cytohesin 2 [K18441]
  ARPC3 (103541523): actin-related protein 2/3 complex subunit 3 [K05756]
  VPS29 (103541533): vacuolar protein sorting-associated protein 29 isoform X1 [K18467]
  SMAP1 (103541649): stromal membrane-associated protein 1 isoform X1 [K12486]
  WWP1 (103541679): WW domain containing E3 ubiquitin protein ligase 1 [K05633; EC 2.3.2.26]
  MVB12A (103541808): multivesicular body subunit 12A isoform X3 [K12186]
  ACTR3B (103541825): actin-related protein 3B isoform X8 [K18584]
  ARF5 (103541942): ADP-ribosylation factor 5 [K07940]
  SH3GL1 (103542146): endophilin-A2 isoform X1 [K11247]
  103542271: popy class I histocompatibility antigen [K06751]
  TFRC (103542392): transferrin receptor [K06503]
  PARD6A (103542562): par-6 family cell polarity regulator alpha [K06093]
  PIP5K1C (103543283): phosphatidylinositol 4-phosphate 5-kinase type-1 gamma-like [K00889; EC 2.7.1.68]
  TSG101 (103543924): tumor susceptibility gene 101 protein-like [K12183]
  IQSEC1 (103544091): IQ motif and SEC7 domain-containing protein 1 isoform X1 [K12495]
  103544101: class I histocompatibility antigen [K06751]
  IQSEC2 (103544193): IQ motif and SEC7 domain-containing protein 2 isoform X1 [K12495]
  103544263: HLA class I histocompatibility antigen [K06751]
  SNX12 (103544319): sorting nexin-12 isoform X1 [K17918]
  IL2RG (103544610): interleukin 2 receptor subunit gamma [K05070]
  MVB12B (103544944): multivesicular body subunit 12B isoform X5 [K12186]
  103544987: HLA class I histocompatibility antigen [K06751]
  103545234: patr class I histocompatibility antigen, A-2 alpha chain-like isoform X1 [K06751]
  103545236: saoe class I histocompatibility antigen [K06751]
  103545593: saoe class I histocompatibility antigen [K06751]
  103545651: HLA class I histocompatibility antigen, A alpha chain-like isoform X1 [K06751]
  103545664: saoe class I histocompatibility antigen, A alpha chain-like isoform X1 [K06751]
  VPS37A (103545676): vacuolar protein sorting-associated protein 37A isoform X1 [K12185]
  103546146: phosphatidylinositol-4-phosphate 5-kinase-like protein 1 [K13712; EC 2.7.1.68]
  PIP5K1B (103546289): phosphatidylinositol-4-phosphate 5-kinase type 1 beta [K00889; EC 2.7.1.68]
  PLD1 (103546360): phospholipase D1 [K01115; EC 3.1.4.4]
  SNX6 (103546416): sorting nexin-6 isoform X1 [K17920]
  RAB10 (103546463): RAB10, member RAS oncogene family [K07903]
  CBL (103546643): Cbl proto-oncogene [K04707; EC 2.3.2.27]
  USP8 (103546936): ubiquitin carboxyl-terminal hydrolase 8 isoform X1 [K11839; EC 3.4.19.12]
  RAB22A (103547041): ras-related protein Rab-22A isoform X1 [K07891]
  FGFR2 (103547114): fibroblast growth factor receptor 2 [K05093; EC 2.7.10.1]
  CHMP6 (103547319): charged multivesicular body protein 6 [K12195]
  EHD3 (103547525): EH domain-containing protein 3 [K12476]
  VPS45 (103547618): vacuolar protein sorting-associated protein 45 isoform X1 [K12479]
  PIP5K1A (103547657): phosphatidylinositol-4-phosphate 5-kinase type 1 alpha [K00889; EC 2.7.1.68]
  PSD2 (103548005): PH and SEC7 domain-containing protein 2 isoform X1 [K12494]
  ARPC1A (103548324): actin-related protein 2/3 complex subunit 1A [K05757]
  ARPC1B (103548326): actin-related protein 2/3 complex subunit 1B isoform X1 [K05757]
  SMURF1 (103548328): SMAD specific E3 ubiquitin protein ligase 1 [K04678; EC 2.3.2.26]
  NEDD4 (103548480): neural precursor cell expressed, developmentally down-regulated 4, E3 ubiquitin protein ligase [K10591; EC 2.3.2.26]
  SMAD2 (103548562): SMAD family member 2 [K04500]
  RAB11FIP5 (103548688): rab11 family-interacting protein 5 isoform X4 [K12484]
  ARAP2 (103548872): arf-GAP with Rho-GAP domain, ANK repeat and PH domain-containing protein 2 isoform X1 [K18440]
  IL2RA (103548896): interleukin 2 receptor subunit alpha [K05068]
  CXCR4 (103548930): C-X-C motif chemokine receptor 4 [K04189]
  CBLB (103549198): Cbl proto-oncogene [K22517; EC 2.3.2.27]
  FOLR2 (103549327): folate receptor beta [K13649]
  FOLR1 (103549329): folate receptor 1 [K13649]
  103549331: folate receptor gamma-like [K13649]
  ARAP1 (103549342): arf-GAP with Rho-GAP domain, ANK repeat and PH domain-containing protein 1 isoform X1 [K18439]
  WASHC3 (103549355): WASH complex subunit 3 isoform X1 [K18463]
  VPS26A (103549387): vacuolar protein sorting-associated protein 26A isoform X1 [K18466]
  EPN3 (103549568): epsin-3 isoform X1 [K12471]
  SMAD3 (103549637): SMAD family member 3 [K23605]
  GRK1 (103549665): rhodopsin kinase GRK1 [K00909; EC 2.7.11.14]
  SMURF2 (103549742): SMAD specific E3 ubiquitin protein ligase 2 [K04678; EC 2.3.2.26]
  SNX4 (103549810): sorting nexin-4 isoform X1 [K17919]
  VPS37B (103549893): vacuolar protein sorting-associated protein 37B isoform X1 [K12185]
  HSPA8 (103549908): heat shock protein family [K03283]
  EHD4 (103549948): EH domain-containing protein 4 isoform X1 [K12477]
  GRK3 (103550032): G protein-coupled receptor kinase 3 [K00910; EC 2.7.11.15]
  WIPF2 (103550178): WAS/WASL-interacting protein family member 2 [K19475]
  VPS25 (103550348): vacuolar protein-sorting-associated protein 25 [K12189]
  RAB5C (103550370): RAB5C, member RAS oncogene family [K07889]
  EPS15 (103550640): epidermal growth factor receptor substrate 15 isoform X1 [K12472]
  ARAP3 (103550695): ArfGAP with RhoGAP domain, ankyrin repeat and PH domain 3 [K12490]
  VPS4B (103550770): vacuolar protein sorting 4 homolog [K12196]
  DNM1 (103550849): dynamin 1 [K01528; EC 3.6.5.5]
  PIP5KL1 (103550874): phosphatidylinositol-4-phosphate 5-kinase like 1 [K13712; EC 2.7.1.68]
  SH3GLB2 (103550883): endophilin-B2 isoform X1 [K21269]
  HGS (103551090): hepatocyte growth factor-regulated tyrosine kinase substrate [K12182]
  SNX3 (103551239): sorting nexin-3 [K17918]
  ASAP3 (103551299): arf-GAP with SH3 domain, ANK repeat and PH domain-containing protein 3 isoform X1 [K12488]
  RBSN (103551380): rabenosyn-5 [K12481]
  CYTH1 (103551448): cytohesin 1 [K18441]
  IST1 (103551732): IST1 homolog isoform X1 [K19476]
  ARPC5 (103552052): actin-related protein 2/3 complex subunit 5 [K05754]
  ARF3 (103552198): ADP-ribosylation factor 3 [K07938]
  PDGFRA (103552305): platelet derived growth factor receptor alpha [K04363; EC 2.7.10.1]
  ACAP2 (103552431): arf-GAP with coiled-coil, ANK repeat and PH domain-containing protein 2 isoform X1 [K12489]
  RAB11A (103552572): ras-related protein Rab-11A [K07904]
  WASHC4 (103552695): WASH complex subunit 4 isoform X1 [K18465]
  WIPF3 (103552760): WAS/WASL-interacting protein family member 3 [K19475]
  103552911: ADP-ribosylation factor 2 [K07937]
  PARD6G (103553166): par-6 family cell polarity regulator gamma [K06093]
  SH3GL2 (103553179): endophilin-A1 isoform X1 [K11247]
  VPS26B (103553273): vacuolar protein sorting-associated protein 26B isoform X1 [K18466]
  RHOA (103553409): ras homolog family member [K04513]
  SMAP2 (103553567): stromal membrane-associated protein 2 isoform X2 [K12486]
  WASHC2C (103553664): WASH complex subunit 2 isoform X1 [K18462]
  PRKCI (103553747): protein kinase [K06069; EC 2.7.11.13]
  ITCH (103553776): itchy E3 ubiquitin protein ligase [K05632; EC 2.3.2.26]
  ASAP1 (103553825): arf-GAP with SH3 domain, ANK repeat and PH domain-containing protein 1 isoform X1 [K12488]
  DNM3 (103554258): dynamin 3 [K01528; EC 3.6.5.5]
  SNX5 (103554352): sorting nexin-5 isoform X2 [K17920]
  RAB11FIP2 (103554437): rab11 family-interacting protein 2 [K12484]
  AP2B1 (103554501): AP-2 complex subunit beta isoform X1 [K11825]
  GRK5 (103554506): G protein-coupled receptor kinase 5 isoform X5 [K08291; EC 2.7.11.16]
  GIT1 (103554650): ARF GTPase-activating protein GIT1 isoform X1 [K05737]
  AP2M1 (103554748): AP-2 complex subunit mu [K11826]
  VPS28 (103554914): vacuolar protein sorting-associated protein 28 homolog isoform X1 [K12184]
  103554973: folate receptor alpha-like [K13649]
  CHMP5 (103555019): charged multivesicular body protein 5 [K12198]
  ZFYVE27 (103555184): protrudin isoform X1 [K19368]
  DAB2 (103555201): disabled homolog 2 isoform X1 [K12475]
  TGFBR1 (103555266): transforming growth factor beta receptor 1 [K04674; EC 2.7.11.30]
  SNX1 (103555438): sorting nexin-1 isoform X1 [K17917]
  EPN1 (103555566): epsin-1 isoform X1 [K12471]
  PARD3 (103555589): par-3 family cell polarity regulator [K04237]
  WASHC5 (103555754): WASH complex subunit 5 isoform X1 [K18464]
  CYTH3 (103555775): cytohesin 3 [K18441]
  CAPZA3 (103555926): F-actin-capping protein subunit alpha-3 [K10364]
  ARF6 (103556125): ADP ribosylation factor 6 [K07941]
  WIPF1 (103556261): WAS/WASL-interacting protein family member 1 [K19475]
  ARPC5L (103556334): actin-related protein 2/3 complex subunit 5-like protein [K05754]
  PSD4 (103556361): PH and SEC7 domain-containing protein 4 isoform X1 [K12494]
  FGFR3 (103556997): fibroblast growth factor receptor 3 [K05094; EC 2.7.10.1]
  GRK7 (103557006): rhodopsin kinase GRK7 [K00909; EC 2.7.11.14]
  RUFY1 (103557165): RUN and FYVE domain-containing protein 1 isoform X2 [K12482]
  SH3GLB1 (103557246): endophilin-B1 isoform X1 [K11248]
  FGFR4 (103557327): fibroblast growth factor receptor 4 [K05095; EC 2.7.10.1]
  RNF41 (103557556): E3 ubiquitin-protein ligase NRDP1 isoform X1 [K11981; EC 2.3.2.27]
  PSD3 (103557572): PH and SEC7 domain-containing protein 3 isoform X9 [K12494]
  ACAP1 (103557731): arf-GAP with coiled-coil, ANK repeat and PH domain-containing protein 1 isoform X1 [K12489]
  SNX2 (103557900): sorting nexin-2 [K17917]
  PSD (103558149): PH and SEC7 domain-containing protein 1 [K12494]
  GBF1 (103558151): Golgi-specific brefeldin A-resistance guanine nucleotide exchange factor 1 isoform X1 [K18443]
  AP2A1 (103558293): AP-2 complex subunit alpha-1 isoform X1 [K11824]
  MDM2 (103558340): MDM2 proto-oncogene [K06643; EC 2.3.2.27]
  EPS15L1 (103558365): epidermal growth factor receptor substrate 15-like 1 isoform X23 [K12472]
  IGF2R (103558448): cation-independent mannose-6-phosphate receptor isoform X1 [K06564]
  CDC42 (103558482): cell division cycle 42 [K04393]
  SH3GL3 (103558501): endophilin-A3 isoform X1 [K11247]
  ACAP3 (103558571): arf-GAP with coiled-coil, ANK repeat and PH domain-containing protein 3 isoform X1 [K12489]
  ZFYVE9 (103558575): zinc finger FYVE-type containing 9 [K04679]
  GRK4 (103558677): G protein-coupled receptor kinase 4 isoform X1 [K08291; EC 2.7.11.16]
  KIF5C (103558759): kinesin heavy chain [K10396; EC 5.6.1.3]
  CAV3 (103559029): caveolin-3 [K12959]
  ARFGEF1 (103559067): brefeldin A-inhibited guanine nucleotide-exchange protein 1 [K18442]
  EHD1 (103559133): EH domain-containing protein 1 [K12483]
  LDLRAP1 (103559231): low density lipoprotein receptor adapter protein 1 isoform X1 [K12474]
  SNF8 (103559311): vacuolar-sorting protein SNF8 [K12188]
  RAB5A (103559349): RAB5A, member RAS oncogene family [K07887]
  SNX32 (103559378): sorting nexin-32 isoform X3 [K17920]
  CAPZA1 (103559393): F-actin-capping protein subunit alpha-1 [K10364]
  IGF1R (103559577): insulin like growth factor 1 receptor [K05087; EC 2.7.10.1]
  KIF5A (103559780): kinesin heavy chain isoform X1 [K10396; EC 5.6.1.3]
  GRK2 (103559830): G protein-coupled receptor kinase 2 [K00910; EC 2.7.11.15]
  RAB4A (103559847): ras-related protein Rab-4A isoform X1 [K07879]
  STAMBP (103559859): STAM-binding protein isoform X1 [K11866; EC 3.4.19.12]
  PRKCZ (103559872): protein kinase [K18952; EC 2.7.11.13]
  EGFR (103560128): epidermal growth factor receptor [K04361; EC 2.7.10.1]
  KIF5B (103560162): kinesin-1 heavy chain isoform X1 [K10396; EC 5.6.1.3]
  ARFGAP3 (103560177): ADP-ribosylation factor GTPase-activating protein 3 isoform X1 [K12493]
  RAB5B (103560194): RAB5B, member RAS oncogene family [K07888]
  TRAF6 (103560236): TNF receptor associated factor 6 [K03175; EC 2.3.2.27]
  PARD6B (103560575): par-6 family cell polarity regulator beta [K06093]
  WASL (103560646): actin nucleation-promoting factor WASL [K23612]
  PLD2 (103560664): phospholipase D2 [K01115; EC 3.1.4.4]
  ARRB2 (103560673): arrestin beta 2 [K04439]
  ACTR2 (103560803): actin-related protein 2 isoform X3 [K17260]
  ASAP2 (103560850): arf-GAP with SH3 domain, ANK repeat and PH domain-containing protein 2 isoform X1 [K12488]
  CHMP4C (103560866): charged multivesicular body protein 4c isoform X1 [K24782]
  SRC (103560907): SRC proto-oncogene, non-receptor tyrosine kinase [K05704; EC 2.7.10.2]
  PML (103560966): promyelocytic leukemia [K10054; EC 2.3.2.-]
  ACTR3 (103561014): actin-related protein 3 [K18584]
  RABEP1 (103561168): rab GTPase-binding effector protein 1 isoform X1 [K12480]
  CHMP1A (103561192): charged multivesicular body protein 1a [K12197]
  CAV2 (103561371): caveolin-2 [K12958]
  SPG21 (103561377): maspardin isoform X1 [K19367]
  CHMP3 (103562059): LOW QUALITY PROTEIN: charged multivesicular body protein 3 [K12193]
  CAPZA2 (103562072): F-actin-capping protein subunit alpha-2 [K10364]
  ARFGAP1 (103562121): ADP-ribosylation factor GTPase-activating protein 1 isoform X1 [K12492]
  ZFYVE16 (103562363): zinc finger FYVE-type containing 16 [K04679]
  DNM2 (103562422): dynamin 2 [K23484; EC 3.6.5.5]
  HSPA1L (103562493): heat shock protein family [K03283]
  EEA1 (103562560): early endosome antigen 1 isoform X1 [K12478]
  VPS37D (103563083): vacuolar protein sorting-associated protein 37D [K12185]
  HSPA1B (103563286): heat shock protein family [K03283]
  CLTB (103563364): clathrin light chain B isoform X1 [K04645]
  SPART (103563382): spartin isoform X1 [K19366]
  RAB11B (103563448): RAB11B, member RAS oncogene family [K07905]
  VPS4A (103563767): vacuolar protein sorting 4 homolog [K12196]
  PDCD6IP (103563791): programmed cell death 6 interacting protein [K12200]
  EHD2 (103563839): EH domain-containing protein 2 [K12469]
  CHMP4A (103564030): charged multivesicular body protein 4A [K12194]
  NEDD4L (103564048): neural precursor cell expressed, developmentally down-regulated 4-like, E3 ubiquitin protein ligase [K13305; EC 2.3.2.26]
  RAB11FIP3 (103564121): rab11 family-interacting protein 3 isoform X1 [K12485]
  CXCR2 (103564145): C-X-C motif chemokine receptor 2 [K05050]
  103564146: C-X-C chemokine receptor type 2-like [K04175]
  ARPC2 (103564147): actin-related protein 2/3 complex subunit 2 isoform X1 [K05758]
  AGAP3 (103564175): arf-GAP with GTPase, ANK repeat and PH domain-containing protein 3 isoform X1 [K12491]
  VPS36 (103564316): vacuolar protein-sorting-associated protein 36 [K12190]
  GIT2 (103564346): ARF GTPase-activating protein GIT2 isoform X1 [K12487]
  CLTA (103564405): clathrin light chain A isoform X1 [K04644]
  CYTH4 (103564459): cytohesin 4 [K18441]
  IL2RB (103564462): interleukin 2 receptor subunit beta [K05069]
  VPS37C (103564474): vacuolar protein sorting-associated protein 37C isoform X1 [K12185]
  STAM (103564773): signal transducing adaptor molecule [K04705]
  STAM2 (103564782): signal transducing adaptor molecule 2 [K04705]
  LDLR (103564902): low-density lipoprotein receptor isoform X1 [K12473]
  RAB31 (103565323): ras-related protein Rab-31 isoform X1 [K07891]
  CLTC (103565379): clathrin heavy chain 1 isoform X1 [K04646]
  RAB11FIP4 (103565431): rab11 family-interacting protein 4 isoform X1 [K12485]
  SH3KBP1 (103565537): SH3 domain-containing kinase-binding protein 1 isoform X1 [K12470]
  DNAJC6 (103565547): auxilin isoform X4 [K09526]
  AP2A2 (103565747): AP-2 complex subunit alpha-2 isoform X1 [K11824]
  CHMP7 (103565787): charged multivesicular body protein 7 isoform X1 [K15053]
  ARFGEF2 (103565847): brefeldin A-inhibited guanine nucleotide-exchange protein 2 isoform X1 [K18442]
  EPN2 (103565865): epsin-2 isoform X1 [K12471]
  ARF1 (103565871): ADP ribosylation factor 1 [K07937]
  BIN1 (103566171): myc box-dependent-interacting protein 1 isoform X1 [K12562]
  103566203: LOW QUALITY PROTEIN: heat shock cognate 71 kDa protein-like [K03283]
  VTA1 (103566224): vacuolar protein sorting-associated protein VTA1 homolog [K12199]
  AMPH (103566453): amphiphysin isoform X1 [K12562]
  ARRB1 (103566551): arrestin beta 1 [K04439]
  ARPC4 (103566630): actin-related protein 2/3 complex subunit 4 [K05755]
  ARFGAP2 (103566693): ADP-ribosylation factor GTPase-activating protein 2 isoform X1 [K12493]
  CCR5 (103567211): C-C chemokine receptor type 5 [K04180]
  103567269: HLA class I histocompatibility antigen [K06751]
  RAB11FIP1 (103567293): rab11 family-interacting protein 1 isoform X3 [K12484]
  HRAS (103567332): HRas proto-oncogene, GTPase [K02833]
  ARF4 (103567680): ADP-ribosylation factor 4 [K07939]
  TGFBR2 (103567708): transforming growth factor beta receptor 2 [K04388; EC 2.7.11.30]
  AP2S1 (103567867): AP-2 complex subunit sigma [K11827]
  CHMP2A (103567892): charged multivesicular body protein 2a [K12191]
  139077457: patr class I histocompatibility antigen, A-2 alpha chain-like [K06751]
  139077470: LOW QUALITY PROTEIN: class I histocompatibility antigen, Gogo-B*0201 alpha chain-like [K06751]
  139077479: heat shock 70 kDa protein 1 [K03283]

[Compounds on the reference map, across all species]
GDP; GTP; 1-Phosphatidyl-1D-myo-inositol 3-phosphate; 1-Phosphatidyl-D-myo-inositol 4,5-bisphosphate; Phosphatidylinositol-3,4,5-trisphosphate; 1-Phosphatidyl-1D-myo-inositol 3,5-bisphosphate

[Related pathways]
  Cytokine-cytokine receptor interaction; Phosphatidylinositol signaling system; SNARE interactions in vesicular transport; Lysosome; TGF-beta signaling pathway
